L-tryptophan biosynthesis in Flavobacterium cellulosilyticum

Class: Amino-acid biosynthesis. Proteins placed by automatic annotation (unreviewed entries).

Sub-pathway: L-tryptophan from chorismate
Step 2 of 5: anthranilate phosphoribosyltransferase (EC 2.4.2.18). Genes: trpD (E0F76_10290, A0A4R5CAR0)
  N-(5-phospho-beta-D-ribosyl)anthranilate + diphosphate = 5-phospho-alpha-D-ribose 1-diphosphate + anthranilate [RHEA:11768]
Step 3 of 5: phosphoribosylanthranilate isomerase (EC 5.3.1.24). Genes: trpF (E0F76_10275, A0A4R5CC50)
  N-(5-phospho-beta-D-ribosyl)anthranilate = 1-(2-carboxyphenylamino)-1-deoxy-D-ribulose 5-phosphate [RHEA:21540]
Step 4 of 5: indole-3-glycerol-phosphate synthase (EC 4.1.1.48). Genes: trpC (E0F76_10280, A0A4R5CDR2)
  1-(2-carboxyphenylamino)-1-deoxy-D-ribulose 5-phosphate + H(+) = (1S,2R)-1-C-(indol-3-yl)glycerol 3-phosphate + CO2 + H2O [RHEA:23476]
Step 5 of 5: tryptophan synthase (EC 4.2.1.20). Genes: trpA (E0F76_10260, A0A4R5CI49), trpB (E0F76_10270, A0A4R5CI55)
  (1S,2R)-1-C-(indol-3-yl)glycerol 3-phosphate + L-serine = D-glyceraldehyde 3-phosphate + L-tryptophan + H2O [RHEA:10532]
